A KEGG organism pathway
Organism: Saccharobesus litoralis (Prokaryotes > Bacteria > other Gammaproteobacteria > Saccharobesus)
The steps and any description are KEGG's general ones. This genome's genes are matched to them by orthology.

Reaction sequence 1 (genes listed for only part of it):
(1) GTP => Formamidopyrimidine nucleoside triphosphate. GTP + H2O <=> Formamidopyrimidine nucleoside triphosphate (R00428, EC 3.5.4.16). Catalysed by GTP cyclohydrolase IA: C2869_10590; GTP cyclohydrolase IB: C2869_19455.
(2) Formamidopyrimidine nucleoside triphosphate => 2,5-Diaminopyrimidine nucleoside triphosphate. Formamidopyrimidine nucleoside triphosphate + H2O <=> 2,5-Diaminopyrimidine nucleoside triphosphate + Formate (R05046, EC 3.5.4.16). Catalysed by GTP cyclohydrolase IA: C2869_10590; GTP cyclohydrolase IB: C2869_19455.
(3) 2,5-Diaminopyrimidine nucleoside triphosphate <=> 2,5-Diamino-6-(5'-triphosphoryl-3',4'-trihydroxy-2'-oxopentyl)-amino-4-oxopyrimidine (R05048, EC 3.5.4.16). Catalysed by GTP cyclohydrolase IA: C2869_10590; GTP cyclohydrolase IB: C2869_19455.
(4) 2,5-Diamino-6-(5'-triphosphoryl-3',4'-trihydroxy-2'-oxopentyl)-amino-4-oxopyrimidine => 7,8-Dihydroneopterin 3'-triphosphate. 7,8-Dihydroneopterin 3'-triphosphate + H2O <=> 2,5-Diamino-6-(5'-triphosphoryl-3',4'-trihydroxy-2'-oxopentyl)-amino-4-oxopyrimidine (R04639, EC 3.5.4.16). Catalysed by GTP cyclohydrolase IA: C2869_10590; GTP cyclohydrolase IB: C2869_19455.
(5) 7,8-Dihydroneopterin 3'-triphosphate => Dihydroneopterin phosphate. Reaction R04638. No gene is listed for this step.
(6) Dihydroneopterin phosphate => 7,8-Dihydroneopterin. Reaction R04621. No gene is listed for this step.
Alternative to steps 5-6: 7,8-Dihydroneopterin 3'-triphosphate => 7,8-Dihydroneopterin. 7,8-Dihydroneopterin 3'-triphosphate + 3 H2O <=> 7,8-Dihydroneopterin + 3 Orthophosphate (R04620, EC 3.1.3.1). Catalysed by alkaline phosphatase: C2869_17380; alkaline phosphatase D: C2869_04155.
(7) 7,8-Dihydroneopterin => 6-(Hydroxymethyl)-7,8-dihydropterin. 7,8-Dihydroneopterin <=> Glycolaldehyde + 6-(Hydroxymethyl)-7,8-dihydropterin (R03504, EC 4.1.2.25). Catalysed by 7,8-dihydroneopterin aldolase/epimerase/oxygenase: folB (C2869_10735).
(8) 6-(Hydroxymethyl)-7,8-dihydropterin => 6-Hydroxymethyl-7,8-dihydropterin diphosphate. ATP + 6-(Hydroxymethyl)-7,8-dihydropterin <=> AMP + 6-Hydroxymethyl-7,8-dihydropterin diphosphate (R03503, EC 2.7.6.3). Catalysed by 2-amino-4-hydroxy-6-hydroxymethyldihydropteridine diphosphokinase: folK (C2869_10740), folK (C2869_11615).
(9) From the product of step 7: 6-(Hydroxymethyl)-7,8-dihydropterin => Dihydropteroate. 6-(Hydroxymethyl)-7,8-dihydropterin + 4-Aminobenzoate <=> Dihydropteroate + H2O (R03066, EC 2.5.1.15). Catalysed by dihydropteroate synthase: folP (C2869_11820).
(10) From the product of step 8: 6-Hydroxymethyl-7,8-dihydropterin diphosphate => Dihydropteroate. 6-Hydroxymethyl-7,8-dihydropterin diphosphate + 4-Aminobenzoate <=> Diphosphate + Dihydropteroate (R03067, EC 2.5.1.15). Catalysed by dihydropteroate synthase: folP.
(11) Dihydropteroate => Dihydrofolate. ATP + Dihydropteroate + L-Glutamate <=> ADP + Orthophosphate + Dihydrofolate (R02237, EC 6.3.2.12, 6.3.2.17). Catalysed by dihydrofolate synthase / folylpolyglutamate synthase: C2869_13855.
(12) Dihydrofolate <=> Tetrahydrofolate. Tetrahydrofolate + NAD+ <=> Dihydrofolate + NADH + H+ (R00936, EC 1.5.1.3). Catalysed by dihydrofolate reductase: C2869_20885; dihydromonapterin reductase / dihydrofolate reductase: C2869_10595. Alternatively: Tetrahydrofolate + NADP+ <=> Dihydrofolate + NADPH + H+ (R00939, EC 1.5.1.3). Catalysed by dihydrofolate reductase: C2869_20885; dihydromonapterin reductase / dihydrofolate reductase: C2869_10595.

Reaction sequence 2:
(1) GTP => (8S)-3',8-Cyclo-7,8-dihydroguanosine 5'-triphosphate. GTP + S-Adenosyl-L-methionine + Reduced acceptor <=> (8S)-3',8-Cyclo-7,8-dihydroguanosine 5'-triphosphate + 5'-Deoxyadenosine + L-Methionine + Acceptor (R09394, EC 4.1.99.22). Catalysed by GTP 3',8-cyclase: C2869_10640.
(2) (8S)-3',8-Cyclo-7,8-dihydroguanosine 5'-triphosphate => Precursor Z. (8S)-3',8-Cyclo-7,8-dihydroguanosine 5'-triphosphate + H2O <=> Precursor Z + Diphosphate (R11372, EC 4.6.1.17). Catalysed by cyclic pyranopterin monophosphate synthase: moaC (C2869_18815).
(3) Precursor Z => Molybdopterin. Precursor Z + 2 Thiocarboxy-[sulfur-carrier protein] <=> Molybdopterin + 2 Sulfur-carrier protein (R09395, EC 2.8.1.12). Catalysed by molybdopterin synthase catalytic subunit: C2869_18805.
(4) Molybdopterin => Adenylated molybdopterin. ATP + Molybdopterin <=> Diphosphate + Adenylated molybdopterin (R09726, EC 2.7.7.75). Catalysed by molybdopterin adenylyltransferase: moaB (C2869_18820).
(5) Adenylated molybdopterin => Molybdoenzyme molybdenum cofactor. Adenylated molybdopterin + Molybdate <=> Molybdoenzyme molybdenum cofactor + AMP + H2O (R09735, EC 2.10.1.1). Catalysed by molybdopterin molybdotransferase: C2869_18830.

Reaction sequence 3 (genes listed for only part of it):
(1) GTP => Formamidopyrimidine nucleoside triphosphate. Reaction R00428 (C2869_10590, C2869_19455), as in step 1 of reaction sequence 1.
(2) Formamidopyrimidine nucleoside triphosphate => 2,5-Diaminopyrimidine nucleoside triphosphate. Reaction R05046 (C2869_10590, C2869_19455), as in step 2 of reaction sequence 1.
(3) 2,5-Diaminopyrimidine nucleoside triphosphate => 2,5-Diamino-6-(5'-triphosphoryl-3',4'-trihydroxy-2'-oxopentyl)-amino-4-oxopyrimidine. Reaction R05048 (C2869_10590, C2869_19455), as in step 3 of reaction sequence 1.
(4) 2,5-Diamino-6-(5'-triphosphoryl-3',4'-trihydroxy-2'-oxopentyl)-amino-4-oxopyrimidine => 7,8-Dihydroneopterin 3'-triphosphate. Reaction R04639 (C2869_10590, C2869_19455), as in step 4 of reaction sequence 1.
(5) 7,8-Dihydroneopterin 3'-triphosphate => 6-Carboxy-5,6,7,8-tetrahydropterin. Reaction R09959. No gene is listed for this step.
(6) 6-Carboxy-5,6,7,8-tetrahydropterin => 7-Carboxy-7-carbaguanine. 6-Carboxy-5,6,7,8-tetrahydropterin <=> 7-Carboxy-7-carbaguanine + Ammonia (R10002, EC 4.3.99.3). Catalysed by 7-carboxy-7-deazaguanine synthase: C2869_00400.
(7) 7-Carboxy-7-carbaguanine => 7-Cyano-7-carbaguanine. 2 ATP + Ammonia + 7-Carboxy-7-carbaguanine <=> 2 AMP + 2 Diphosphate + 7-Cyano-7-carbaguanine (R09978, EC 6.3.4.20). Catalysed by 7-cyano-7-deazaguanine synthase: queC (C2869_00395).
(8) 7-Cyano-7-carbaguanine => 7-Aminomethyl-7-carbaguanine. 7-Aminomethyl-7-carbaguanine + 2 NADP+ <=> 7-Cyano-7-carbaguanine + 2 NADPH + 2 H+ (R07605, EC 1.7.1.13). Catalysed by 7-cyano-7-deazaguanine reductase: queF (C2869_01725).

Further reactions:
GTP => 2,5-Diamino-6-(5-phospho-D-ribosylamino)pyrimidin-4(3H)-one. GTP + 4 H2O <=> Formate + 2,5-Diamino-6-(5-phospho-D-ribosylamino)pyrimidin-4(3H)-one + 2 Orthophosphate (R00425, EC 3.5.4.25). Catalysed by 3,4-dihydroxy 2-butanone 4-phosphate synthase / GTP cyclohydrolase II: ribB (C2869_00310).
7,8-Dihydroneopterin 3'-triphosphate <=> 7,8-Dihydromonapterin 3'-triphosphate (R11082, EC 5.1.99.7). Catalysed by D-erythro-7,8-dihydroneopterin triphosphate epimerase: C2869_17530.
7,8-Dihydroneopterin => 7,8-Dihydroxanthopterin. 7,8-Dihydroneopterin + Oxygen <=> 7,8-Dihydroxanthopterin + Formate + Glycolaldehyde (R11037, EC 1.13.11.81). Catalysed by 7,8-dihydroneopterin aldolase/epimerase/oxygenase: folB.
7,8-Dihydroneopterin <=> 7,8-Dihydromonapterin (R11073, EC 5.1.99.8). Catalysed by 7,8-dihydroneopterin aldolase/epimerase/oxygenase: folB.
7,8-Dihydromonapterin => 5,6,7,8-Tetrahydromonapterin. 5,6,7,8-Tetrahydromonapterin + NADP+ <=> 7,8-Dihydromonapterin + NADPH + H+ (R11019, EC 1.5.1.50). Catalysed by dihydromonapterin reductase / dihydrofolate reductase: C2869_10595.
Dihydrofolate <=> Folate. Dihydrofolate + NAD+ <=> Folate + NADH + H+ (R02235, EC 1.5.1.3). Catalysed by dihydrofolate reductase: C2869_20885.
Folate => Tetrahydrofolate. Tetrahydrofolate + 2 NAD+ <=> Folate + 2 NADH + 2 H+ (R00937, EC 1.5.1.3). Catalysed by dihydrofolate reductase: C2869_20885.
Tetrahydrofolate <=> THF-L-glutamate. ATP + Tetrahydrofolate + L-Glutamate <=> ADP + Orthophosphate + THF-L-glutamate (R00942, EC 6.3.2.17). Catalysed by dihydrofolate synthase / folylpolyglutamate synthase: C2869_13855.
Folate => Tetrahydrofolate. Tetrahydrofolate + 2 NADP+ <=> Folate + 2 NADPH + 2 H+ (R00940, EC 1.5.1.3). Catalysed by dihydrofolate reductase: C2869_20885.
Dihydrofolate <=> Folate. Dihydrofolate + NADP+ <=> Folate + NADPH + H+ (R02236, EC 1.5.1.3). Catalysed by dihydrofolate reductase: C2869_20885.
Tetrahydrobiopterin => 4a-Hydroxytetrahydrobiopterin. L-Phenylalanine + Tetrahydrobiopterin + Oxygen <=> L-Tyrosine + 4a-Hydroxytetrahydrobiopterin (R07211, EC 1.14.16.1). Catalysed by phenylalanine-4-hydroxylase: C2869_12425.
4a-Hydroxytetrahydrobiopterin => Dihydrobiopterin. 4a-Hydroxytetrahydrobiopterin <=> Dihydrobiopterin + H2O (R04734, EC 4.2.1.96). Catalysed by 4a-hydroxytetrahydrobiopterin dehydratase: C2869_12430.
7,8-Dihydrobiopterin => Tetrahydrobiopterin. Tetrahydrobiopterin + NADP+ <=> 7,8-Dihydrobiopterin + NADPH + H+ (R11765, EC 1.5.1.3, 1.5.1.33). Catalysed by dihydrofolate reductase: C2869_20885; pteridine reductase: C2869_13215.
Molybdoenzyme molybdenum cofactor => Guanylyl molybdenum cofactor. Molybdoenzyme molybdenum cofactor + GTP <=> Guanylyl molybdenum cofactor + Diphosphate (R11581, EC 2.7.7.77). Catalysed by molybdenum cofactor guanylyltransferase: C2869_18825.
Molybdoenzyme molybdenum cofactor => Cytidylyl molybdenum cofactor. Molybdoenzyme molybdenum cofactor + CTP <=> Cytidylyl molybdenum cofactor + Diphosphate (R11582, EC 2.7.7.76). Catalysed by molybdenum cofactor cytidylyltransferase: C2869_01145.
Chorismate => 4-Amino-4-deoxychorismate. Chorismate + L-Glutamine <=> 4-Amino-4-deoxychorismate + L-Glutamate (R01716, EC 2.6.1.85). Catalysed by para-aminobenzoate synthetase component II: C2869_03310; para-aminobenzoate synthetase component I: pabB (C2869_15030).
4-Amino-4-deoxychorismate => 4-Aminobenzoate. 4-Amino-4-deoxychorismate <=> 4-Aminobenzoate + Pyruvate (R05553, EC 4.1.3.38). Catalysed by 4-amino-4-deoxychorismate lyase: pabC (C2869_05720).
Biopterin => Tetrahydrobiopterin. Tetrahydrobiopterin + 2 NADP+ <=> Biopterin + 2 NADPH + 2 H+ (R01812, EC 1.5.1.33). Catalysed by pteridine reductase: C2869_13215.
Biopterin => 7,8-Dihydrobiopterin. 7,8-Dihydrobiopterin + NADP+ <=> Biopterin + NADPH + H+ (R12644, EC 1.5.1.33). Catalysed by pteridine reductase: C2869_13215.
THF-polyglutamate <=> THF-polyglutamate. ATP + THF-polyglutamate(n) + L-Glutamate <=> ADP + Orthophosphate + THF-polyglutamate(n+1) (R04241, EC 6.3.2.17). Catalysed by dihydrofolate synthase / folylpolyglutamate synthase: C2869_13855.

This pathway is Folate biosynthesis - Saccharobesus litoralis.
KEGG pathway cate00790
Class: Metabolism > Metabolism of cofactors and vitamins

Modules complete in this genome:
Tetrahydrofolate biosynthesis, GTP => THF (M00126)
Molybdenum cofactor biosynthesis, GTP => molybdenum cofactor (M00880)
